Organism: Physcomitrella patens
Source: MossCyc enzyme list, placed on PMN pathways by enzyme name (computationally predicted pathway/genome database)

Reactions in order:
1. H+ + L-serine => ethanolamine + CO2 (EC 4.1.1)
   no enzyme is linked to this step in the database
2. ethanolamine + ATP => H+ + O-phosphoethanolamine + ADP (EC 2.7.1.82)
   enzyme: ethanolamine kinase, encoded by Pp3c23_13990, Pp3c25_8670, Pp3c24_1830, Pp3c16_7450
3. S-adenosyl-L-methionine + O-phosphoethanolamine => H+ + S-adenosyl-L-homocysteine + N-methylethanolamine phosphate (EC 2.1.1.103)
   enzyme: phosphoethanolamine N-methyltransferase, encoded by Pp3c13_3410, Pp3c4_11050, Pp3c4_24470, Pp3c13_10900
4. S-adenosyl-L-methionine + N-methylethanolamine phosphate => H+ + N-dimethylethanolamine phosphate + S-adenosyl-L-homocysteine (EC 2.1.1.103)
   no enzyme is linked to this step in the database
5. S-adenosyl-L-methionine + N-dimethylethanolamine phosphate => H+ + phosphocholine + S-adenosyl-L-homocysteine (EC 2.1.1.103)
   no enzyme is linked to this step in the database
6. phosphocholine + H2O => choline + phosphate (EC 3.1.3.75; location: periplasm (sensu Gram-negative Bacteria))
   no enzyme is linked to this step in the database
7. H+ + phosphocholine + CTP => CDP-choline + diphosphate (EC 2.7.7.15)
   enzyme: CTP:phosphocholine cytidylyltransferase, encoded by Pp3c9_12920, Pp3c12_4190, Pp3c15_6530
8. a 1,2-diacyl-sn-glycerol + CDP-choline => a phosphatidylcholine + CMP + H+ (EC 2.7.8.2)
   enzyme: diacylglycerol cholinephosphotransferase, encoded by Pp3c14_26200, Pp3c17_23500
9. a phosphatidylcholine + H2O => a phosphatidate + choline + H+ (EC 3.1.4.4)
   enzyme: phosphatidylcholine cholineesterase, encoded by Pp3c22_13400, Pp3c20_14190, Pp3c20_14280, Pp3c13_3440, Pp3c10_8450, Pp3c23_8920, Pp3c2_21270, Pp3c14_11070, Pp3c8_7870, Pp3c18_11020, Pp3c17_10520, Pp3c7_20610, Pp3c12_3620, Pp3c3_35450
10. S-adenosyl-L-methionine + ethanolamine => H+ + N-monomethylethanolamine + S-adenosyl-L-homocysteine (EC 2.1.1)
11. S-adenosyl-L-methionine + N-monomethylethanolamine => H+ + N-dimethylethanolamine + S-adenosyl-L-homocysteine (EC 2.1.1)
12. S-adenosyl-L-methionine + N-dimethylethanolamine => H+ + choline + S-adenosyl-L-homocysteine (EC 2.1.1)

Genes (27): Pp3c23_13990, Pp3c25_8670, Pp3c24_1830, Pp3c16_7450, Pp3c13_3410, Pp3c4_11050, Pp3c4_24470, Pp3c13_10900, Pp3c9_12920, Pp3c12_4190, Pp3c15_6530, Pp3c14_26200, Pp3c17_23500, Pp3c22_13400, Pp3c20_14190, Pp3c20_14280, Pp3c13_3440, Pp3c10_8450, Pp3c23_8920, Pp3c2_21270, Pp3c14_11070, Pp3c8_7870, Pp3c18_11020, Pp3c17_10520, Pp3c7_20610, Pp3c12_3620, Pp3c3_35450

This is the pathway superpathway of choline biosynthesis

Identifier: PWY-4762
Pathway class: Fatty Acid and Lipid Biosynthesis
Sub-pathways: choline biosynthesis III; choline biosynthesis I
Evidence in the reference record: curator inference

Summary (from the reference record of this pathway):
Summary from MetaCyc: Choline is a fundamental metabolite in plants because of its contribution to the synthesis of the membrane phospholipid phosphatidylcholine, which accounts for 40 to 60% of lipids in non-plastid plant membranes [PMID 12215503]. Choline is also a precursor for the formation of glycine betaine (glycine betaine biosynthesis III (plants)) in certain plants such as spinach, where this osmoprotectant is accumulated and confers also tolerance to salinity, drought, and other environmental stresses. In addition choline has been recognized as an essential nutrient for humans [PMID 11481443]. The choline biosynthetic pathway enables plants to decouple choline synthesis from lipid metabolism (Kennedy pathway - triacylglycerol biosynthesis) and provides them with the metabolic flexibility to adapt to environmental conditions where large and variable amounts of choline are beneficial for survival [PMID 11461929]. The first step in choline biosynthesis is the direct decarboxylation of serine to ethanolamine [PMID 11461929], which is catalyzed by a serine decarboxylase unique to plants [PMID 14634155]. Ethanolamine is widely recognized as the entrance compound to choline biosynthesis. The synthesis of choline from ethanolamine may take place at three parallel pathways, where three consecutive N-methylation steps are carried out either on free-bases, phospho-bases [PMID 10799484], phosphatidyl-bases [PMID 11481443] or a mixture of the latter. The biosynthesis of choline appears to be regulated by a feedback response of phosphocholine inhibiting its own synthesis by decreasing N-methyltransferase (PEAMT) activities involved in the pathway [PMID 10799484]. The activity of PEAMT was considerably increased when plants were exposed to salt stress [PMID 10799484] [PMID 12232019], which is consistent with the high demand for choline as osmoprotectant precursor in such plants. The release of choline from the different pathway levels is species-specific. Phosphocholine can either be directly dephosphorylated to release choline as observed in spinach [PMID 12232019] or incorporated into phosphatidylcholine with the subsequent release of choline, as in tobacco [PMID 10806254].
